Chromatin organisation > post-translational histone modification > histone lysine methylation > JmjC group histone demethylase activities > histone demethylase (PKDM7)
Utricularia gibba, MapMan bin assignment (PLAZA 5.0)

Identifier: 12.3.3.8.4
Parent bin: Chromatin organisation > post-translational histone modification > histone lysine methylation > JmjC group histone demethylase activities

Genes assigned to this bin (4):
- unitig_37.g12444
- unitig_46.g18729
- unitig_748.g7351
- unitig_748.g8680
